Aminoacyl-tRNA biosynthesis - Culicoides brevitarsis
KEGG pathway cbri00970
Organism: Culicoides brevitarsis (Eukaryotes > Animals > Insects > Diptera)
Genes are placed on KEGG's reference pathway by orthology. The organism may not use every step.
Class: Genetic Information Processing > Translation

Reactions
L-Asparaginyl-tRNA(Asn) => L-Aspartyl-tRNA(Asn). L-Asparaginyl-tRNA(Asn) + L-Glutamate + Orthophosphate + ADP <=> L-Aspartyl-tRNA(Asn) + L-Glutamine + ATP + H2O (R04212, EC 6.3.5.6). Catalysed by aspartyl-tRNA(Asn)/glutamyl-tRNA(Gln) amidotransferase subunit A: GatA (134835697); aspartyl-tRNA(Asn)/glutamyl-tRNA(Gln) amidotransferase subunit B: GatB (134834322); aspartyl-tRNA(Asn)/glutamyl-tRNA(Gln) amidotransferase subunit C: GatC (134827234).
Glutaminyl-tRNA => L-Glutamyl-tRNA(Gln). Glutaminyl-tRNA + L-Glutamate + Orthophosphate + ADP <=> L-Glutamyl-tRNA(Gln) + L-Glutamine + ATP + H2O (R03905, EC 6.3.5.7). Catalysed by aspartyl-tRNA(Asn)/glutamyl-tRNA(Gln) amidotransferase subunit A: GatA; aspartyl-tRNA(Asn)/glutamyl-tRNA(Gln) amidotransferase subunit B: GatB; aspartyl-tRNA(Asn)/glutamyl-tRNA(Gln) amidotransferase subunit C: GatC.
L-Proline => L-Prolyl-tRNA(Pro). ATP + L-Proline + tRNA(Pro) <=> AMP + Diphosphate + L-Prolyl-tRNA(Pro) (R03661, EC 6.1.1.15). Catalysed by bifunctional glutamyl/prolyl-tRNA synthetase: GluProRS (134835882).
L-Glutamate => L-Glutamyl-tRNA(Glu). tRNA(Glu) + L-Glutamate + ATP <=> L-Glutamyl-tRNA(Glu) + Diphosphate + AMP (R05578, EC 6.1.1.17). Catalysed by glutamyl-tRNA synthetase: GluRS-m (134838348); bifunctional glutamyl/prolyl-tRNA synthetase: GluProRS.

Other genes on the map
V2351_mgt07 (87696339): (RefSeq) tRNA-Arg [K14219]
V2351_mgt04 (87696322): (RefSeq) tRNA-Asp [K14221]
V2351_mgt01 (87696357): (RefSeq) tRNA-Cys [K14222]
V2351_mgt21 (87696355): (RefSeq) tRNA-Gln [K14223]
V2351_mgt10 (87696342): (RefSeq) tRNA-Glu [K14224]
V2351_mgt17 (87696332): (RefSeq) tRNA-Leu [K14228]
V2351_mgt20 (87696354): (RefSeq) tRNA-Lys [K14229]
V2351_mgt22 (87696333): (RefSeq) tRNA-Met [K14230]
V2351_mgt11 (87696343): (RefSeq) tRNA-Phe [K14231]
V2351_mgt15 (87696347): (RefSeq) tRNA-Pro [K14232]
V2351_mgt16 (87696331): (RefSeq) tRNA-Ser [K14233]
V2351_mgt09 (87696341): (RefSeq) tRNA-Ser [K14233]
V2351_mgt14 (87696329): (RefSeq) tRNA-Thr [K14234]
V2351_mgt18 (87696351): (RefSeq) tRNA-Val [K14237]
